Pyridoxal 5'-phosphate salvage in Streptomyces katrae

Class: Cofactor metabolism. Proteins placed by automatic annotation (unreviewed entries).

Sub-pathway: pyridoxal 5'-phosphate from pyridoxine 5'-phosphate
Step 1 of 1: pyridoxal 5'-phosphate synthase (EC 1.4.3.5). Genes: pdxH (VR44_18495, A0A0F4JBS4)
  pyridoxine 5'-phosphate + O2 = pyridoxal 5'-phosphate + H2O2 [RHEA:15149]
  pyridoxamine 5'-phosphate + O2 + H2O = pyridoxal 5'-phosphate + H2O2 + NH4(+) [RHEA:15817]
